Organism: Dorea longicatena. Proteins placed by automatic annotation (unreviewed entries).

Sub-pathway: (S)-tetrahydrodipicolinate from L-aspartate
Step 1 of 4: aspartate kinase (EC 2.7.2.4). Genes: DW265_00610 (A0A414S5W5), DW265_06030 (A0A414SXB9)
  L-aspartate + ATP = 4-phospho-L-aspartate + ADP [RHEA:23776]
Step 3 of 4: 4-hydroxy-tetrahydrodipicolinate synthase (EC 4.3.3.7). Genes: dapA (DW265_06070, A0A174K894), dapA (DW265_04560, A0A414SZ24)
  L-aspartate 4-semialdehyde + pyruvate = (2S,4S)-4-hydroxy-2,3,4,5-tetrahydrodipicolinate + H2O + H(+) [RHEA:34171]
Step 4 of 4: 4-hydroxy-tetrahydrodipicolinate reductase (EC 1.17.1.8). Genes: dapB (DW265_09380, A0A414S129), dapB (DW265_06065, A0A414SXD5)
  (S)-2,3,4,5-tetrahydrodipicolinate + NAD(+) + H2O = (2S,4S)-4-hydroxy-2,3,4,5-tetrahydrodipicolinate + NADH + H(+) [RHEA:35323]
  (S)-2,3,4,5-tetrahydrodipicolinate + NADP(+) + H2O = (2S,4S)-4-hydroxy-2,3,4,5-tetrahydrodipicolinate + NADPH + H(+) [RHEA:35331]

Sub-pathway: DL-2,6-diaminopimelate from (S)-tetrahydrodipicolinate
Step 1 of 1: diaminopimelate dehydrogenase (EC 1.4.1.16). Genes: DW265_01820 (A0A414T2F4)
  meso-2,6-diaminopimelate + NADP(+) + H2O = (S)-2-amino-6-oxoheptanedioate + NH4(+) + NADPH + H(+) [RHEA:13561]

Sub-pathway: LL-2,6-diaminopimelate from (S)-tetrahydrodipicolinate (aminotransferase route)
Step 1 of 1: LL-diaminopimelate aminotransferase (EC 2.6.1.83). Genes: dapL (DW265_06325, A0A414SWS8)
  (2S,6S)-2,6-diaminopimelate + 2-oxoglutarate = (S)-2,3,4,5-tetrahydrodipicolinate + L-glutamate + H2O + H(+) [RHEA:23988]

Sub-pathway: DL-2,6-diaminopimelate from LL-2,6-diaminopimelate
Step 1 of 1: diaminopimelate epimerase (EC 5.1.1.7). Genes: dapF (DW265_06330, A0A414SX02), dapF (DW265_04195, A0A414SZH5)
  (2S,6S)-2,6-diaminopimelate = meso-2,6-diaminopimelate [RHEA:15393]

Pathway: L-lysine biosynthesis via DAP pathway (amino-acid biosynthesis) in Dorea longicatena.
